Complex: Predicted complex CLSPN-GINS2-GINS3-GINS4 and others
Organism: Homo sapiens
Complex Portal accession: CPX-12492

Components:
MCM3 (DNA replication licensing factor MCM3, UniProt P25205)
MCM5 (DNA replication licensing factor MCM5, UniProt P33992)
GINS4 (DNA replication complex GINS protein SLD5, UniProt Q9BRT9)
GINS3 (DNA replication complex GINS protein PSF3, UniProt Q9BRX5)
TIPIN (TIMELESS-interacting protein, UniProt Q9BVW5)
CLSPN (Claspin, UniProt Q9HAW4)
TIMELESS (Protein timeless homolog, UniProt Q9UNS1)
GINS2 (DNA replication complex GINS protein PSF2, UniProt Q9Y248)

hu.MAP: huMAP3_06417.1
Evidence: machine learning method evidence used in automatic assertion (ECO:0008004)